Regulon: LOC107808400 targets
Species: Nicotiana tabacum
Database: PlantRegMap

Genes with the motif in their promoter (836):
LOC107790871, LOC107790405, LOC107830732, LOC107794242, LOC107819794, LOC107777868, LOC107781047, LOC107803439, LOC107811523, LOC107767917, LOC107785019, LOC107781620, LOC107815001, LOC107830110, LOC107811886, LOC107811795, TRNAD-GUC, LOC107766471, LOC107797818, LOC107788252, LOC107795674, LOC107781696, LOC107808297, LOC107770366, LOC107766386,
LOC107768981, LOC107768891, LOC107817453, LOC107771616, LOC107771880, LOC107763787, LOC107791076, LOC107806183, LOC107788360, LOC107796433, LOC107791305, LOC107786537, LOC107829299, LOC107831713, LOC107803969, LOC107825577, TRNAP-UGG, LOC107775153, LOC107806161, LOC107827848, LOC107817867, LOC107803891, LOC107828882, LOC107825291, LOC107823343,
LOC107766881, LOC107785307, LOC107804591, LOC107792335, LOC107802141, LOC107779529, LOC107802386, LOC107765142, LOC107798541, LOC107774578, LOC107808371, LOC107771389, LOC107770264, LOC107793243, LOC107819543, LOC107763989, LOC107772673, LOC107772136, LOC107787370, LOC107764014, LOC107763905, LOC107779779, LOC107825668, LOC107790753, LOC107797794,
LOC107799869, LOC107810920, LOC107791124, LOC107830605, LOC107791615, LOC107796175, LOC107774900, TRNAL-UAG, LOC107762333, LOC107785034, LOC107814071, LOC107763398, LOC107830475, LOC107772404, LOC107827902, LOC107816948, LOC107827107, LOC107824834, LOC107808440, LOC107761786, LOC107784761, LOC107824026, LOC107762112, LOC107800993, LOC107800821,
LOC107814043, LOC107769702, LOC107770660, LOC107774913, LOC107786045, LOC107762025, LOC107799990, LOC107760351, LOC107791485, LOC107784830, LOC107782899, LOC107763837, LOC107823035, LOC107807744, LOC107781507, LOC107798568, LOC107805736, LOC107802029, LOC107785557, LOC107775513, LOC107828069, LOC107810420, LOC107765240, LOC107767846, LOC107797797,
LOC107797235, LOC107785647, LOC107819026, LOC107827624, LOC107774843, LOC107803992, LOC107788590, LOC107783367, LOC107824754, LOC107789077, LOC107768819, LOC107800658, LOC107812550, LOC107759829, LOC107803699, LOC107759198, LOC107804269, LOC107814736, LOC107820076, LOC107831874, LOC107831235, LOC107831028, LOC107785914, LOC107821193, LOC107777997,
LOC107830259, LOC107779363, LOC107800602, LOC107795565, LOC107830708, LOC107759554, LOC107799554, LOC107765426, LOC107798003, LOC107829228, LOC107780359, LOC107818056, LOC107811825, LOC107767263, LOC107787668, LOC107785724, LOC107778952, LOC107796901, LOC107761803, LOC107779301, LOC107793088, LOC107764570, LOC107814114, LOC107831768, LOC107822749,
LOC107779587, LOC107794707, LOC107828665, TRNAW-CCA, LOC107826086, LOC107763594, LOC107813473, LOC107768026, LOC107771188, LOC107798290, LOC107814894, LOC107800806, LOC107812415, LOC107797743, LOC107782825, LOC107811742, LOC107826675, LOC107816926, LOC107831402, LOC107762607, LOC107822459, LOC107791112, LOC107824942, LOC107774363, LOC107778262,
LOC107785535, LOC107812025, LOC107824598, LOC107806594, LOC107797804, LOC107772129, LOC107830859, LOC107822097, LOC107775418, LOC107790958, LOC107775246, LOC107804031, LOC107804762, LOC107802828, LOC107763517, LOC107794333, LOC107787174, LOC107812426, LOC107801923, LOC107800317, LOC107771709, LOC107780232, LOC107823009, LOC107816554, LOC107770874,
LOC107778291, LOC107777520, LOC107806435, LOC107765345, LOC107783070, LOC107790078, LOC107821424, LOC107804779, LOC107782248, LOC107772742, LOC107784961, LOC107782236, LOC107774787, TRNAV-CAC, LOC107767039, LOC107789596, LOC107777876, LOC107818849, LOC107817691, LOC107796337, LOC107767618, LOC107769188, LOC107789136, LOC107805612, LOC107787560,
LOC107807392, LOC107784299, LOC107782728, LOC107777711, LOC107771360, LOC107768198, LOC107785448, LOC107817592, LOC107769144, LOC107785442, LOC107828021, LOC107785153, LOC107800299, LOC107820073, LOC107807516, LOC107796827, LOC107782391, LOC107777341, LOC107796937, LOC107790695, LOC107825414, LOC107803277, LOC107807269, LOC107825851, LOC107787736,
LOC107808902, LOC107800834, LOC107825444, LOC107796654, TRNAG-GCC, LOC107802882, LOC107821974, LOC107808958, TRNAY-GUA, LOC107814555, LOC107827295, LOC107762842, LOC107795462, LOC107803154, LOC107805418, LOC107780282, LOC107816332, LOC107798421, LOC107785112, LOC107768776, LOC107767928, LOC107777264, LOC107820473, LOC107814569, LOC107780765,
LOC107806481, LOC107804709, LOC107811815, LOC107795269, LOC107780023, LOC107807218, LOC107793909, LOC107796294, LOC107775697, LOC107813154, LOC107782529, LOC107827854, LOC107781785, LOC107809142, LOC107795688, LOC107801948, LOC107829508, LOC107775737, LOC107781138, LOC107770432, LOC107761909, LOC107794379, LOC107788654, LOC107803041, LOC107819451,
LOC107794785, LOC107771636, LOC107794232, LOC107815746, LOC107800906, LOC107796089, LOC107781609, LOC107824435, LOC107769935, LOC107784585, LOC107787958, LOC107801782, LOC107782017, LOC107796972, LOC107771690, LOC107784848, LOC107824331, LOC107807797, LOC107768714, LOC107779745, LOC107819782, LOC107806136, LOC107829485, LOC107779084, LOC107831089,
LOC107813299, LOC107768567, LOC107779918, LOC107798836, LOC107828554, LOC107828545, LOC107803180, LOC107788081, LOC107807689, LOC107794809, LOC107821441, LOC107801981, LOC107822096, LOC107788375, LOC107810481, LOC107801095, LOC107767209, LOC107777732, LOC107763255, LOC107830106, LOC107789840, LOC107824492, LOC107780280, LOC107760909, LOC107791156,
LOC107798783, LOC107769658, LOC107801655, LOC107762310, LOC107763841, LOC107828459, LOC107808148, LOC107832096, LOC107822785, LOC107787080, LOC107822218, LOC107770140, LOC107774615, LOC107829767, LOC107777253, LOC107818358, LOC107783408, LOC107810339, LOC107782165, LOC107795423, LOC107813332, LOC107823781, LOC107792302, LOC107789533, LOC107776337,
LOC107793420, LOC107817297, LOC107773909, LOC107816274, LOC107783664, LOC107825704, LOC107790101, LOC107767492, LOC107787369, LOC107764008, LOC107765741, LOC107764201, LOC107826623, LOC107787741, LOC107810778, LOC107790300, LOC107810518, LOC107776609, LOC107785015, LOC107813363, LOC107802181, LOC107817378, LOC107813783, LOC107763418, LOC107828973,
LOC107789202, LOC107828139, LOC107826039, LOC107767913, LOC107784475, LOC107824920, LOC107792145, LOC107786788, LOC107763660, TRNAI-AAU, LOC107789863, LOC107795300, LOC107799055, LOC107763805, LOC107770477, LOC107785757, LOC107818498, LOC107801901, LOC107807679, LOC107795682, LOC107817955, LOC107791477, LOC107771358, LOC107810224, LOC107828365,
LOC107789266, LOC107793847, LOC107779458, LOC107801327, LOC107828019, LOC107775837, LOC107764242, LOC107792286, LOC107761826, LOC107762957, LOC107795963, LOC107795987, LOC107807870, LOC107763717, LOC107781972, LOC107817083, LOC107818833, LOC107780589, LOC107781911, LOC107797546, LOC107760315, LOC107814309, LOC107759017, LOC107815747, LOC107793830,
LOC107827973, LOC107759188, LOC107823541, LOC107782155, LOC107815022, LOC107810622, LOC107770170, LOC107814257, LOC107772654, LOC107825038, LOC107816295, LOC107817538, LOC107809187, LOC107776781, LOC107808705, LOC107812076, LOC107785097, LOC107759064, LOC107808010, LOC107804475, LOC107831284, LOC107799887, LOC107785028, LOC107786444, LOC107759565,
LOC107761760, LOC107814439, LOC107817952, LOC107768276, LOC107792483, LOC107819841, LOC107810062, LOC107785267, LOC107770134, LOC107808039, LOC107819354, LOC107805324, LOC107791662, LOC107783225, LOC107779799, LOC107802579, LOC107827402, LOC107789292, LOC107812351, LOC107794872, LOC107792107, LOC107790470, LOC107761057, LOC107819094, LOC107817066,
LOC107803029, LOC107808594, LOC107771525, LOC107781105, LOC107773804, LOC107799915, LOC107798009, LOC107764070, LOC107768433, LOC107832753, LOC107788103, LOC107787833, LOC107775160, LOC107787456, LOC107766722, LOC107777942, LOC107794057, LOC107804171, LOC107783934, LOC107787226, LOC107821532, LOC107761719, LOC107811162, LOC107762462, LOC107791981,
LOC107795559, LOC107771402, LOC107776252, LOC107826385, LOC107766914, LOC107816638, LOC107826622, LOC107805751, LOC107777610, LOC107830572, LOC107766044, LOC107828395, LOC107770789, LOC107761601, LOC107816469, LOC107827887, LOC107768342, LOC107793745, LOC107794456, LOC107786870, LOC107793008, LOC107768966, LOC107774748, LOC107810726, LOC107803380,
LOC107823699, LOC107803362, LOC107805959, LOC107774781, LOC107774676, LOC107829777, LOC107770342, orf143, LOC107814251, LOC107796724, LOC107775137, LOC107807420, LOC107808475, LOC107821354, LOC107783349, LOC107812742, LOC107820731, LOC107768867, LOC107793911, LOC107799417, LOC107821584, LOC107822602, LOC107765475, TRNAN-GUU, LOC107759252,
LOC107760872, LOC107775685, LOC107789166, LOC107796366, LOC107764693, LOC107799420, LOC107831755, LOC107800218, LOC107820637, LOC107797099, LOC107807025, LOC107767835, LOC107822325, LOC107827678, LOC107801069, LOC107786631, LOC107809862, LOC107788972, LOC107815811, LOC107791827, LOC107814486, LOC107810664, LOC107832561, LOC107806212, LOC107775499,
LOC107804039, LOC107793845, LOC107823374, LOC107822279, LOC107802214, LOC107775536, LOC107786653, LOC107786462, LOC107822293, LOC107759450, LOC107771262, LOC107815895, LOC107818528, LOC107812905, LOC107765736, LOC107809111, LOC107810568, LOC107802576, LOC107787664, LOC107803816, LOC107766277, LOC107791442, LOC107832163, LOC107785641, LOC107788023,
LOC107792561, LOC107811780, LOC107821375, LOC107812731, LOC107785412, LOC107767877, LOC107778214, LOC107815474, LOC107761312, LOC107813699, LOC107821691, LOC107780159, LOC107796078, LOC107813948, LOC107828339, LOC107813188, LOC107790964, LOC107782521, LOC107783019, LOC107830203, LOC107814988, LOC107807741, LOC107785140, LOC107785024, LOC107768708,
LOC107786178, LOC107817763, LOC107814800, LOC107807881, LOC107770454, LOC107820593, LOC107761078, LOC107764723, LOC107780864, TRNAK-UUU, LOC107813936, LOC107769282, LOC107799499, LOC107803878, LOC107783476, LOC107807357, LOC107798695, LOC107795270, LOC107784835, LOC107775297, LOC107817559, LOC107817285, LOC107814985, LOC107823437, LOC107785575,
LOC107778930, LOC107802445, LOC107818990, LOC107829101, LOC107782897, LOC107787331, LOC107792647, LOC107798140, LOC107805260, LOC107785119, LOC107802059, LOC107809926, LOC107804700, LOC107808679, LOC107781673, LOC107777933, LOC107776883, LOC107828127, LOC107816571, LOC107819288, LOC107769857, LOC107777430, LOC107814095, LOC107759962, LOC107819356,
LOC107821536, LOC107760497, LOC107809552, LOC107818776, LOC107783224, LOC107820971, LOC107820278, LOC107816898, LOC107781367, LOC107828084, LOC107797529, LOC107815835, LOC107793385, LOC107771857, LOC107765606, LOC107816434, LOC107760192, LOC107805410, LOC107824364, LOC107802898, LOC107780397, LOC107815719, LOC107767213, LOC107781921, LOC107798833,
LOC107814588, LOC107807065, LOC107778560, LOC107825283, LOC107816205, LOC107766494, LOC107803030, LOC107801783, LOC107770635, LOC107829340, LOC107823718, LOC107829155, LOC107782987, LOC107764092, LOC107760256, LOC107806464, LOC107826494, LOC107829805, LOC107818378, LOC107818981, LOC107761885, LOC107784536, LOC107775859, LOC107821997, LOC107819410,
LOC107805847, LOC107787341, LOC107765847, LOC107778508, TRNAM-CAU, LOC107813595, LOC107809717, LOC107795516, LOC107829122, LOC107815686, LOC107768327, LOC107806018, LOC107784145, LOC107761048, LOC107781192, LOC107777779, LOC107822366, LOC107785573, LOC107801023, LOC107814767, LOC107769717, LOC107761225, LOC107830709, LOC107765950, LOC107787746,
LOC107797083, LOC107822320, LOC107792208, LOC107811785, LOC107804162, LOC107816757, LOC107817780, LOC107832071, LOC107768323, LOC107773089, LOC107823119, LOC107776099, LOC107778707, LOC107800632, LOC107817985, LOC107765598, LOC107777755, LOC107813246, LOC107809546, LOC107762454, LOC107816255, LOC107814533, LOC107775205, LOC107780622, LOC107796126,
LOC107790366, LOC107823534, LOC107786158, LOC107821079, LOC107817717, LOC107827710, LOC107779286, LOC107804632, LOC107763502, LOC107795766, LOC107830681
